Pyridoxal 5'-phosphate biosynthesis in Herbiconiux flava

Class: Cofactor biosynthesis. Proteins placed by automatic annotation (unreviewed entries).

Member: pyridoxal 5'-phosphate synthase (glutamine hydrolyzing) (EC 4.3.3.6). Genes: pdxS (BJ984_002661, A0A852SRV0)
  aldehydo-D-ribose 5-phosphate + D-glyceraldehyde 3-phosphate + L-glutamine = pyridoxal 5'-phosphate + L-glutamate + phosphate + 3 H2O + H(+) [RHEA:31507]
Member: pyridoxal 5'-phosphate synthase (glutamine hydrolyzing) (EC 4.3.3.6); glutaminase (EC 3.5.1.2). Genes: pdxT (BJ984_002660, A0A852SRU5)
  aldehydo-D-ribose 5-phosphate + D-glyceraldehyde 3-phosphate + L-glutamine = pyridoxal 5'-phosphate + L-glutamate + phosphate + 3 H2O + H(+) [RHEA:31507]
  L-glutamine + H2O = L-glutamate + NH4(+) [RHEA:15889]
